Alpha-ribazole biosynthesis in Tranquillimonas rosea

Class: Nucleoside biosynthesis. Proteins placed by automatic annotation (unreviewed entries).

Sub-pathway: alpha-ribazole from 5,6-dimethylbenzimidazole
Step 1 of 2: nicotinate-nucleotide--dimethylbenzimidazole phosphoribosyltransferase (EC 2.4.2.21). Genes: cobT (SAMN04490244_106173, A0A1H9V2K8)
  5,6-dimethylbenzimidazole + nicotinate beta-D-ribonucleotide = alpha-ribazole 5'-phosphate + nicotinate + H(+) [RHEA:11196]
